Organism: Pseudomonas pohangensis. Proteins placed by automatic annotation (unreviewed entries).

Member: apolipoprotein N-acyltransferase (EC 2.3.1.269). Genes: lnt (SAMN05216296_2837, A0A1H2H912)
  N-terminal S-1,2-diacyl-sn-glyceryl-L-cysteinyl-[lipoprotein] + a glycerophospholipid = N-acyl-S-1,2-diacyl-sn-glyceryl-L-cysteinyl-[lipoprotein] + a 2-acyl-sn-glycero-3-phospholipid + H(+) [RHEA:48228]

Pathway: lipoprotein biosynthesis (N-acyl transfer) (protein modification) in Pseudomonas pohangensis.
